glyoxylate cycle

Organism: Eutrema salsugineum
Source: EsalsugineumCyc enzyme list, placed on PMN pathways by enzyme name (computationally predicted pathway/genome database)

Identifier: GLYOXYLATE-BYPASS
Synonyms: glyoxylate bypass; glyoxylate shunt
Pathway class: Generation of Precursor Metabolites and Energy
Part of: superpathway of glyoxylate cycle and fatty acid degradation
Linked pathways: acetyl-CoA -> pyruvate decarboxylation to acetyl CoA; succinate -> Biosynthesis
Evidence in the reference record: experimental

Summary (from the reference record of this pathway):
General Information: The glyoxylate cycle is involved primarily in the conversion of lipids into carbohydrates, which occurs in germinating oil seeds (for an overview, see superpathway of glyoxylate cycle and fatty acid degradation). This pathway is essentially a modified version of the TCA cycle (see TCA cycle II (plants and fungi)) that bypasses those steps in the cycle that lead to a loss of CO2. This pathway uses a two-step bypass (compared to the TCA cycle), which converts D-isocitrate to form succinate and (S)-malate via the formation of glyoxylate. The two enzymes responsible for this bypass are isocitrate lyase (EC 4.1.3.1) and malate synthase (EC 2.3.3.9).

Steps:
1. acetyl-CoA + H2O + oxaloacetate => citrate + coenzyme A + H+ (EC 2.3.3.3, 2.3.3.16, 2.3.3.1; CITSYN-RXN)
   enzyme: citrate synthase, encoded by THHALV10005906M.G, THHALV10006483M.G, THHALV10001384M.G, THHALV10005966M.G, THHALV10016536M.G
   follows step 6
2. citrate <=> cis-aconitate + H2O (EC 4.2.1.3; ACONITATEDEHYDR-RXN)
   enzyme: aconitase, encoded by THHALV10024358M.G, THHALV10024309M.G, THHALV10024325M.G, THHALV10002387M.G
3. cis-aconitate + H2O <=> D-threo-isocitrate (EC 4.2.1.3; ACONITATEHYDR-RXN)
   enzyme: aconitase, encoded by THHALV10024358M.G, THHALV10024309M.G, THHALV10024325M.G, THHALV10002387M.G
4. D-threo-isocitrate => glyoxylate + succinate (EC 4.1.3.1; ISOCIT-CLEAV-RXN)
   enzyme: isocitrate lyase, encoded by THHALV10022122M.G
5. acetyl-CoA + H2O + glyoxylate => H+ + (S)-malate + coenzyme A (EC 2.3.3.9; MALSYN-RXN)
   enzyme: malate synthase A, encoded by THHALV10015335M.G
6. (S)-malate + NAD+ <=> oxaloacetate + NADH + H+ (EC 1.1.1.37; MALATE-DEH-RXN)
   enzyme: malate dehydrogenase, encoded by THHALV10003243M.G, THHALV10018247M.G, THHALV10003244M.G, THHALV10013555M.G, THHALV10000218M.G, THHALV10013748M.G, THHALV10028520M.G, THHALV10013859M.G, THHALV10013057M.G, THHALV10011552M.G, THHALV10003882M.G, THHALV10009880M.G, THHALV10001940M.G, THHALV10010432M.G, THHALV10022600M.G

Genes (26): THHALV10005906M.G, THHALV10006483M.G, THHALV10001384M.G, THHALV10005966M.G, THHALV10016536M.G, THHALV10024358M.G, THHALV10024309M.G, THHALV10024325M.G, THHALV10002387M.G, THHALV10022122M.G, THHALV10015335M.G, THHALV10003243M.G, THHALV10018247M.G, THHALV10003244M.G, THHALV10013555M.G, THHALV10000218M.G, THHALV10013748M.G, THHALV10028520M.G, THHALV10013859M.G, THHALV10013057M.G, THHALV10011552M.G, THHALV10003882M.G, THHALV10009880M.G, THHALV10001940M.G, THHALV10010432M.G, THHALV10022600M.G
